L-valine biosynthesis in Mycobacterium ostraviense

Class: Amino-acid biosynthesis. Proteins placed by automatic annotation (unreviewed entries).

Sub-pathway: L-valine from pyruvate
Step 1 of 4: acetolactate synthase (EC 2.2.1.6). Genes: A4G28_23575 (A0A162DF63), A4G28_00400 (A0A162F1L1), A4G28_14565 (A0A163X235), A4G28_02665 (A0A163X9B3), A4G28_21535 (A0A163Y7T2), A4G28_21540 (A0A163Y7V1), A4G28_18315 (A0A164A110), A4G28_10790 (A0A164BB36), A4G28_10570 (A0A164BFM5), A4G28_25225 (A0A164CZI8)
  2 pyruvate + H(+) = (2S)-2-acetolactate + CO2 [RHEA:25249]
Step 2 of 4: ketol-acid reductoisomerase (NADP(+)) (EC 1.1.1.86); ketol-acid reductoisomerase [NAD(P)(+)] (EC 1.1.1.383). Genes: ilvC (A4G28_21545, A0A163Y7V7)
  (2R)-2,3-dihydroxy-3-methylbutanoate + NADP(+) = (2S)-2-acetolactate + NADPH + H(+) [RHEA:22068]
  (2R,3R)-2,3-dihydroxy-3-methylpentanoate + NADP(+) = (S)-2-ethyl-2-hydroxy-3-oxobutanoate + NADPH + H(+) [RHEA:13493]
Step 3 of 4: dihydroxy-acid dehydratase (EC 4.2.1.9). Genes: ilvD (A4G28_14845, A0A163X3Q7)
  (2R,3R)-2,3-dihydroxy-3-methylpentanoate = (S)-3-methyl-2-oxopentanoate + H2O [RHEA:27694]
  (2R)-2,3-dihydroxy-3-methylbutanoate = 3-methyl-2-oxobutanoate + H2O [RHEA:24809]
Step 4 of 4: branched-chain-amino-acid transaminase (EC 2.6.1.42). Genes: A4G28_02600 (A0A163X907)
  L-isoleucine + 2-oxoglutarate = (S)-3-methyl-2-oxopentanoate + L-glutamate [RHEA:24801]
  L-valine + 2-oxoglutarate = 3-methyl-2-oxobutanoate + L-glutamate [RHEA:24813]
  L-leucine + 2-oxoglutarate = 4-methyl-2-oxopentanoate + L-glutamate [RHEA:18321]
